One subsystem of EMBL GEMs Staphylococcus microti DSM 22147, a genome-scale metabolic model of Staphylococcus microti DSM 22147: 14 reactions and 8 genes.
The model file names no subsystems; reactions are grouped by the subsystem or pathway that their identifiers have in BiGG, VMH, KEGG or MetaCyc, so a group may be only a fragment of its pathway.

- H+ + 2 Pyruvate → (S)-2-Acetolactate + CO2 in the cytosol. Acetolactate synthase (EC 2.2.1.6), no gene assigned.
- (R)-2,3-Dihydroxy-3-methylbutanoate → 3-Methyl-2-oxobutanoate + H2O in the cytosol. Dihydroxy-acid dehydratase (2,3-dihydroxy-3-methylbutanoate) (EC 4.2.1.9), encoded by WP_044360701.1.
- 3-Methyl-2-oxobutanoate + Acetyl-CoA + H2O → 3-Carboxy-3-hydroxy-4-methylpentanoate + CoA + H+ in the cytosol. 2-isopropylmalate synthase (EC 2.3.3.13), encoded by WP_044360705.1.
- 2-Isopropylmaleate + H2O ⇌ 3-Carboxy-3-hydroxy-4-methylpentanoate in the cytosol. 2-isopropylmalate hydratase (EC 4.2.1.33), encoded by WP_044360708.1 and WP_044360710.1.
- 2-Oxoglutarate + L-Valine ⇌ 3-Methyl-2-oxobutanoate + L-Glutamate in the cytosol. Valine transaminase (EC 2.6.1.6), encoded by WP_044359264.1.
- 2-Oxoglutarate + L-Isoleucine ⇌ (S)-3-Methyl-2-oxopentanoate + L-Glutamate in the cytosol. Isoleucine transaminase (EC 2.6.1.42), encoded by WP_044359264.1.
- 2-Oxoglutarate + L-Leucine ⇌ 4-Methyl-2-oxopentanoate + L-Glutamate in the cytosol. Leucine transaminase (EC 2.6.1.67), encoded by WP_044359264.1.
- 3-Carboxy-2-hydroxy-4-methylpentanoate + NAD+ → 3-Carboxy-4-methyl-2-oxopentanoate + H+ + NADH in the cytosol. 3-isopropylmalate dehydrogenase (EC 1.1.1.85), encoded by WP_044360706.1.
- 3-Carboxy-4-methyl-2-oxopentanoate + H+ → 4-Methyl-2-oxopentanoate + CO2 in the cytosol. 2-Oxo-4-methyl-3-carboxypentanoate decarboxylation (EC 1.1.1.85), encoded by WP_044360706.1 (can also be spontaneous).
- 3-Carboxy-2-hydroxy-4-methylpentanoate ⇌ 2-Isopropylmaleate + H2O in the cytosol. 3-isopropylmalate dehydratase (EC 4.2.1.33), encoded by WP_044360708.1 and WP_044360710.1.
- L-Threonine → 2-Oxobutanoate + Ammonium in the cytosol. L-threonine deaminase (EC 4.3.1.19), encoded by WP_044360712.1.
- 2-Oxobutanoate + H+ + Pyruvate → (S)-2-Aceto-2-hydroxybutanoate + CO2 in the cytosol. 2-aceto-2-hydroxybutanoate synthase (EC 2.2.1.6), no gene assigned.
- (S)-2-Aceto-2-hydroxybutanoate + H+ + NADPH ⇌ (R)-2,3-Dihydroxy-3-methylpentanoate + NADP+ in the cytosol. Ketol-acid reductoisomerase (2-Acetolactate) (EC 1.1.1.86), encoded by WP_044360704.1.
- (R)-2,3-Dihydroxy-3-methylpentanoate → (S)-3-Methyl-2-oxopentanoate + H2O in the cytosol. Dihydroxy-acid dehydratase (2,3-dihydroxy-3-methylpentanoate) (EC 4.2.1.9), encoded by WP_044360701.1.

Subsystem: Valine, leucine, and isoleucine metabolism